S-adenosyl-L-methionine biosynthesis in Leishmania mexicana MHOM/GT/2001/U1103

Class: Amino-acid biosynthesis. Proteins placed by automatic annotation (unreviewed entries).

Sub-pathway: S-adenosyl-L-methionine from L-methionine
Step 1 of 1: methionine adenosyltransferase (EC 2.5.1.6). Genes: LMXM_29_3500 (E9B1C6)
  L-methionine + ATP + H2O = S-adenosyl-L-methionine + phosphate + diphosphate [RHEA:21080]
